luteolin biosynthesis in Minicystis rosea
Subsystem of Minicystis-rosea (paromita98/RECONSTRUCTION-OF-GENOME-SCALE-METABOLIC-MODEL), a genome-scale metabolic model of Minicystis rosea. It holds 6 reactions.

reaction | equation | compartment | EC | gene rule | PMID
rxn01765_c0: flavonoid,NADPH:oxygen oxidoreductase (3'-hydroxylating) | H+ + O2 + NADPH + Naringenin => H2O + NADP + Eriodictyol | cytosol | 1.14.14.82, 1.14.13.21 | - | -
rxn02239_c0: flavonoid,NADPH:oxygen oxidoreductase (3'-hydroxylating) | H+ + O2 + NADPH + Aromadendrin => H2O + NADP + Taxifolin | cytosol | 1.14.14.82, 1.14.13.21 | - | -
rxn04392_c0: flavonoid,NADPH:oxygen oxidoreductase (3'-hydroxylating) | H+ + O2 + NADPH + Apigenin => H2O + NADP + Luteolin | cytosol | 1.14.14.82, 1.14.13.21 | - | -
rxn04393_c0: flavonoid,NADPH:oxygen oxidoreductase (3'-hydroxylating) | O2 + NADPH + Luteolin => H2O + NADP + Quercetin | cytosol | 1.14.14.82, 1.14.13.21 | - | -
rxn07792_c0: flavonoid,NADPH:oxygen oxidoreductase (3'-hydroxylating) | H+ + O2 + NADPH + Liquiritigenin => H2O + NADP + Butin | cytosol | 1.14.14.82, 1.14.13.21 | - | -
rxn07822_c0: flavonoid,NADPH:oxygen oxidoreductase (3'-hydroxylating) | H+ + O2 + NADPH + Garbanzol => H2O + NADP + Fustin | cytosol | 1.14.14.82, 1.14.13.21 | - | -